MapMan bin: Cell cycle organisation > cell cycle control
Species: Setaria viridis
Database: MapMan bin assignment (PLAZA 5.0)
Identifier: 13.1
Parent bin: Cell cycle organisation
Child terms with annotated genes: Cell cycle organisation > cell cycle control > cyclin-dependent regulation (76); Cell cycle organisation > cell cycle control > regulation (24)

Cell cycle organisation > cell cycle control > cyclin-dependent regulation (76):
LOC117833390 LOC117835921 LOC117836028 LOC117836245 LOC117836331 LOC117836380 LOC117836390 LOC117836584 LOC117836736 LOC117836999 LOC117837562 LOC117838030 LOC117838960 LOC117838967 LOC117839076 LOC117839688 LOC117839743 LOC117840469 LOC117840490 LOC117840996 LOC117841103 LOC117842072 LOC117842102 LOC117842254 LOC117842437
LOC117842604 LOC117842738 LOC117846132 LOC117846436 LOC117846855 LOC117846969 LOC117847350 LOC117847372 LOC117848162 LOC117848270 LOC117848745 LOC117849699 LOC117849858 LOC117850261 LOC117851349 LOC117851484 LOC117851576 LOC117851799 LOC117851817 LOC117852286 LOC117853934 LOC117854142 LOC117854203 LOC117855621 LOC117855832
LOC117858091 LOC117858196 LOC117859250 LOC117859747 LOC117859801 LOC117859850 LOC117860621 LOC117862184 LOC117862727 LOC117862924 LOC117863137 LOC117863509 LOC117863695 LOC117863697 LOC117864384 LOC117865635 LOC117865886 LOC117866729 LOC117866896 LOC140222933 Sevir.1G066200 Sevir.1G096500 Sevir.1G158000 Sevir.2G241551 Sevir.2G416000
Sevir.6G085400

Cell cycle organisation > cell cycle control > regulation (24):
LOC117838603, LOC117840741, LOC117848248, LOC117841063, LOC117851407, LOC117861197, LOC117852214, LOC117835975, Sevir.7G245950, LOC117856676, LOC117858053, LOC117835689, LOC117866834, LOC117846034, LOC117865924, LOC117857259, LOC117836033, LOC117844924, LOC117866685, LOC117865813, LOC117835002, LOC117856529, LOC117865341, LOC117854767
